Pathway: Amino sugar and nucleotide sugar metabolism - Kiritimatiella glycovorans
KEGG pathway vbl00520
Organism: Kiritimatiella glycovorans (Prokaryotes > Bacteria > Kiritimatiellota > Kiritimatiella)
Genes are placed on KEGG's reference pathway by orthology. The organism may not use every step.
Class: Metabolism > Glycan biosynthesis and metabolism

GDP-Man biosynthesis, Fru-6P => GDP-Man (module M01000, complete in this genome):
1) D-Fructose 6-phosphate <=> D-Mannose 6-phosphate. D-Mannose 6-phosphate <=> D-Fructose 6-phosphate (R00772, EC 5.3.1.8). Catalysed by mannose-6-phosphate isomerase: gmuF (L21SP4_02265).
2) D-Mannose 6-phosphate <=> D-Mannose 1-phosphate (R01818, EC 5.4.2.8). Catalysed by phosphomannomutase: glmM_1 (L21SP4_00531), algC_1 (L21SP4_00532), algC_2 (L21SP4_01642).
3) D-Mannose 1-phosphate <=> GDP-mannose. GTP + D-Mannose 1-phosphate <=> Diphosphate + GDP-mannose (R00885, EC 2.7.7.13). Catalysed by mannose-1-phosphate guanylyltransferase: L21SP4_01458.

UDP-GlcA/GalA biosynthesis, UDP-Glc => UDP-GlcA => UDP-GalA (module M00999, complete in this genome):
1) UDP-glucose => UDP-glucuronate. UDP-glucose + H2O + 2 NAD+ <=> UDP-glucuronate + 2 NADH + 2 H+ (R00286, EC 1.1.1.22). Catalysed by UDPglucose 6-dehydrogenase: tuaD (L21SP4_01257).
2) UDP-glucuronate <=> UDP-D-galacturonate (R01385, EC 5.1.3.6). Catalysed by UDP-glucuronate 4-epimerase: L21SP4_02349.

UDP-MurNAc biosynthesis, Fru-6P => UDP-MurNAc (module M00995, partly present):
1) D-Fructose 6-phosphate => D-Glucosamine 6-phosphate. L-Glutamine + D-Fructose 6-phosphate <=> L-Glutamate + D-Glucosamine 6-phosphate (R00768, EC 2.6.1.16). Catalysed by glutamine---fructose-6-phosphate transaminase (isomerizing): glmS (L21SP4_00764).
2) D-Glucosamine 6-phosphate <=> alpha-D-Glucosamine 1-phosphate. alpha-D-Glucosamine 1-phosphate <=> D-Glucosamine 6-phosphate (R02060, EC 5.4.2.10). Catalysed by phosphoglucosamine mutase: glmM_2 (L21SP4_00738).
3) alpha-D-Glucosamine 1-phosphate => N-Acetyl-alpha-D-glucosamine 1-phosphate. Reaction R05332. No gene is listed for this step.
4) N-Acetyl-alpha-D-glucosamine 1-phosphate => UDP-N-acetyl-alpha-D-glucosamine. UTP + N-Acetyl-alpha-D-glucosamine 1-phosphate <=> Diphosphate + UDP-N-acetyl-alpha-D-glucosamine (R00416, EC 2.7.7.23). Catalysed by UDP-N-acetylglucosamine/UDP-N-acetylgalactosamine diphosphorylase: glmU (L21SP4_00737).
5) UDP-N-acetyl-alpha-D-glucosamine => UDP-N-acetyl-3-(1-carboxyvinyl)-D-glucosamine. Phosphoenolpyruvate + UDP-N-acetyl-alpha-D-glucosamine <=> UDP-N-acetyl-3-(1-carboxyvinyl)-D-glucosamine + Orthophosphate (R00660, EC 2.5.1.7). Catalysed by UDP-N-acetylglucosamine 1-carboxyvinyltransferase: murA (L21SP4_01899).
6) UDP-N-acetyl-3-(1-carboxyvinyl)-D-glucosamine => UDP-N-acetylmuramate. UDP-N-acetylmuramate + NAD+ <=> UDP-N-acetyl-3-(1-carboxyvinyl)-D-glucosamine + NADH + H+ (R03191, EC 1.3.1.98). Catalysed by UDP-N-acetylmuramate dehydrogenase: murB (L21SP4_01157). Alternatively: UDP-N-acetylmuramate + NADP+ <=> UDP-N-acetyl-3-(1-carboxyvinyl)-D-glucosamine + NADPH + H+ (R03192, EC 1.3.1.98). Catalysed by UDP-N-acetylmuramate dehydrogenase: murB.

Further reactions:
- N-Acetyl-alpha-D-galactosamine 1-phosphate <=> UDP-N-acetyl-D-galactosamine. UTP + N-Acetyl-alpha-D-galactosamine 1-phosphate <=> Diphosphate + UDP-N-acetyl-D-galactosamine (R10183, EC 2.7.7.83). Catalysed by UDP-N-acetylglucosamine/UDP-N-acetylgalactosamine diphosphorylase: glmU.
- alpha-D-Glucose => alpha-D-Glucose 6-phosphate. ATP + alpha-D-Glucose <=> ADP + alpha-D-Glucose 6-phosphate (R01786, EC 2.7.1.2). Catalysed by glucokinase: L21SP4_00296, L21SP4_02182.
- UDP-glucuronate => UDP-D-xylose. UDP-glucuronate <=> UDP-D-xylose + CO2 (R01384, EC 4.1.1.35). Catalysed by UDP-glucuronate decarboxylase: L21SP4_02262.
- alpha-D-Galactose => alpha-D-Galactose 1-phosphate. ATP + alpha-D-Galactose <=> ADP + alpha-D-Galactose 1-phosphate (R01092, EC 2.7.1.6). Catalysed by galactokinase: galK (L21SP4_01153).
- UDP-glucose <=> UDP-alpha-D-galactose (R00291, EC 5.1.3.2). Catalysed by UDP-glucose 4-epimerase: galE (L21SP4_02055).
- D-Glucosamine 6-phosphate => D-Fructose 6-phosphate. D-Glucosamine 6-phosphate + H2O <=> D-Fructose 6-phosphate + Ammonia (R00765, EC 3.5.99.6). Catalysed by glucosamine-6-phosphate deaminase: nagB (L21SP4_01421).
- UDP-N-acetyl-alpha-D-glucosamine <=> UDP-N-acetyl-D-mannosamine (R00420, EC 5.1.3.14). Catalysed by UDP-N-acetylglucosamine 2-epimerase (non-hydrolysing): wbpI (L21SP4_02306).
- alpha-D-Glucose 6-phosphate <=> beta-D-Fructose 6-phosphate (R02740, EC 5.3.1.9). Catalysed by glucose-6-phosphate isomerase: pgi (L21SP4_00854).
- alpha-D-Glucose 6-phosphate <=> D-Fructose 6-phosphate (R13199, EC 5.3.1.9). Catalysed by glucose-6-phosphate isomerase: pgi.
- D-Glucose 1-phosphate <=> ADP-glucose. ATP + D-Glucose 1-phosphate <=> Diphosphate + ADP-glucose (R00948, EC 2.7.7.27). Catalysed by glucose-1-phosphate adenylyltransferase: glgC (L21SP4_01507).
- GDP-mannose <=> GDP-L-galactose (R00889, EC 5.1.3.18). Catalysed by GDP-D-mannose 3', 5'-epimerase: gerKI (L21SP4_02283).
- GDP-mannose <=> GDP-L-gulose (R07672, EC 5.1.3.18). Catalysed by GDP-D-mannose 3', 5'-epimerase: gerKI.
- D-Fructose => D-Fructose 6-phosphate. ATP + D-Fructose <=> ADP + D-Fructose 6-phosphate (R00760, EC 2.7.1.4). Catalysed by fructokinase: L21SP4_02014.

Other genes on the map:
- fdtC (L21SP4_02280): dTDP-3-amino-3,6-dideoxy-alpha-D-galactopyranose 3-N-acetyltransferase [K13018; EC 2.3.1.201]
- wbpA (L21SP4_02315): UDP-N-acetyl-D-glucosamine 6-dehydrogenase [K02474; EC 1.1.1.136, 1.1.1.-]
- arnB (L21SP4_00616): UDP-4-amino-4-deoxy-L-arabinose--oxoglutarate aminotransferase [K13010; EC 2.6.1.102]
- xynB_2 (L21SP4_00405): Beta-xylosidase
- xynB_3 (L21SP4_01235): Beta-xylosidase

Modules complete in this genome:
- UDP-GlcA/GalA biosynthesis, UDP-Glc => UDP-GlcA => UDP-GalA (M00999)
- GDP-Man biosynthesis, Fru-6P => GDP-Man (M01000)
